Fatty acid biosynthesis in Microvirga mediterraneensis
Subsystem of 2754695.3 (emmamglass/ProbioticsAndWomensHealth), a genome-scale metabolic model of Microvirga mediterraneensis. It holds 41 reactions and 42 genes.
The model file names no subsystems; reactions are grouped by the subsystem or pathway that their identifiers have in BiGG, VMH, KEGG or MetaCyc, so a group may be only a fragment of its pathway.
The model names genes by KEGG entries, such as npl:FGF80_06060. These are probably homologs, not this organism's own genes.

1. (3R)-3-Hydroxypalmitoyl-[acyl-carrier-protein]:NADP+ oxidoreductase, EC 1.1.1.100, 2.3.1.85, 2.3.1.86
   R-3-hydroxypalmitoyl-acyl-carrierprotein- + NADP + 2 H+ <=> 3-oxohexadecanoyl-acp + NADPH  (cytosol)
   Genes: npl:FGF80_06060 or rrd:RradSPS_2980 or boo:E2K80_03360 or moc:BB934_15165 or lpav:PLANPX_3742 or pkd:F8A10_05530 or obj:EIO64_06690 or rpj:N234_35190 or tti:THITH_04725 or pde:Pden_3541 or mico:GDR74_02280 or moc:BB934_22525 or btrm:SAMEA390648700810 or psub:Pelsub_P0924 or idi:CWC33_11635 or moc:BB934_13335 or masw:AM586_03655 or chel:AL346_23605 or moc:BB934_22675 or tta:Theth_1247

2. 3-oxoacyl-[acyl-carrier-protein] synthase, EC 2.3.1.179, 2.3.1.180, 2.3.1.41
   Myristoyl-ACP + Malonyl-acyl-carrierprotein- <=> CO2 + 3-oxohexadecanoyl-acp + ACP  (cytosol)
   Genes: moc:BB934_22685 or moc:BB934_13325 or moc:BB934_13330 or moc:BB934_12475

3. 3-oxo-hexanoyl-[acyl-carrier protein] synthase, EC 2.3.1.179, 2.3.1.180, 2.3.1.41
   Butyryl-ACP + Malonyl-acyl-carrierprotein- <=> ACP + CO2 + 3-Oxohexanoyl-[acp]  (cytosol)
   Genes: moc:BB934_22685 or moc:BB934_13325 or moc:BB934_13330 or moc:BB934_12475

4. 3-Hydroxyhexanoyl-[Acyl-Carrier Protein] Reductase, EC 1.1.1.100, 2.3.1.85, 2.3.1.86
   D-3-Hydroxyhexanoyl-[acp] + NADP <=> 3-Oxohexanoyl-[acp] + NADPH  (cytosol)
   Genes: npl:FGF80_06060 or rrd:RradSPS_2980 or boo:E2K80_03360 or moc:BB934_15165 or lpav:PLANPX_3742 or pkd:F8A10_05530 or obj:EIO64_06690 or rpj:N234_35190 or tti:THITH_04725 or pde:Pden_3541 or mico:GDR74_02280 or moc:BB934_22525 or btrm:SAMEA390648700810 or psub:Pelsub_P0924 or idi:CWC33_11635 or moc:BB934_13335 or masw:AM586_03655 or chel:AL346_23605 or moc:BB934_22675 or tta:Theth_1247

5. 3-oxo-decanoyl-[acyl-carrier protein] synthase, EC 2.3.1.179, 2.3.1.180, 2.3.1.41
   Octanoyl-ACP + Malonyl-acyl-carrierprotein- <=> CO2 + 3-oxodecanoyl-acp + ACP  (cytosol)
   Genes: moc:BB934_22685 or moc:BB934_13325 or moc:BB934_13330 or moc:BB934_12475

6. (3R)-3-Hydroxydecanoyl-[acyl-carrier-protein]:NADP+ oxidoreductase, EC 1.1.1.100, 2.3.1.85, 2.3.1.86
   (R)-3-Hydroxydecanoyl-[acyl-carrier protein] + NADP <=> 3-oxodecanoyl-acp + NADPH + H+  (cytosol)
   Genes: npl:FGF80_06060 or rrd:RradSPS_2980 or boo:E2K80_03360 or moc:BB934_15165 or lpav:PLANPX_3742 or pkd:F8A10_05530 or obj:EIO64_06690 or rpj:N234_35190 or tti:THITH_04725 or pde:Pden_3541 or mico:GDR74_02280 or moc:BB934_22525 or btrm:SAMEA390648700810 or psub:Pelsub_P0924 or idi:CWC33_11635 or moc:BB934_13335 or masw:AM586_03655 or chel:AL346_23605 or moc:BB934_22675 or tta:Theth_1247

7. Beta-Ketoacyl-Acp Synthetase, EC 2.3.1.179, 2.3.1.180, 2.3.1.41
   Dodecanoyl-ACP + Malonyl-acyl-carrierprotein- <=> CO2 + 3-oxotetradecanoyl-acp + ACP  (cytosol)
   Genes: moc:BB934_22685 or moc:BB934_13325 or moc:BB934_13330 or moc:BB934_12475

8. 3-Oxo-Meristoyl-[Acyl-Carrier Protein] Reductase, EC 1.1.1.100, 2.3.1.85, 2.3.1.86
   HMA + NADP <=> 3-oxotetradecanoyl-acp + NADPH  (cytosol)
   Genes: npl:FGF80_06060 or rrd:RradSPS_2980 or boo:E2K80_03360 or moc:BB934_15165 or lpav:PLANPX_3742 or pkd:F8A10_05530 or obj:EIO64_06690 or rpj:N234_35190 or tti:THITH_04725 or pde:Pden_3541 or mico:GDR74_02280 or moc:BB934_22525 or btrm:SAMEA390648700810 or psub:Pelsub_P0924 or idi:CWC33_11635 or moc:BB934_13335 or masw:AM586_03655 or chel:AL346_23605 or moc:BB934_22675 or tta:Theth_1247

9. 3-oxo-octanoyl-[acyl-carrier protein] synthase, EC 2.3.1.179, 2.3.1.180, 2.3.1.41
   Hexanoyl-ACP + H+ + Malonyl-acyl-carrierprotein- <=> CO2 + 3-oxooctanoyl-acp + ACP  (cytosol)
   Genes: moc:BB934_22685 or moc:BB934_13325 or moc:BB934_13330 or moc:BB934_12475

10. (3R)-3-Hydroxyoctanoyl-[acyl-carrier-protein]:NADP+ oxidoreductase, EC 1.1.1.100, 2.3.1.85, 2.3.1.86
   (R)-3-Hydroxyoctanoyl-[acyl-carrier protein] + NADP <=> 3-oxooctanoyl-acp + NADPH + H+  (cytosol)
   Genes: npl:FGF80_06060 or rrd:RradSPS_2980 or boo:E2K80_03360 or moc:BB934_15165 or lpav:PLANPX_3742 or pkd:F8A10_05530 or obj:EIO64_06690 or rpj:N234_35190 or tti:THITH_04725 or pde:Pden_3541 or mico:GDR74_02280 or moc:BB934_22525 or btrm:SAMEA390648700810 or psub:Pelsub_P0924 or idi:CWC33_11635 or moc:BB934_13335 or masw:AM586_03655 or chel:AL346_23605 or moc:BB934_22675 or tta:Theth_1247

11. Acetoacetyl-[Acyl-Carrier Protein] Synthase, EC 2.3.1.179, 2.3.1.180, 2.3.1.41
   Acetyl-ACP + Malonyl-acyl-carrierprotein- <=> CO2 + Acetoacetyl-ACP + ACP  (cytosol)
   Genes: moc:BB934_22685 or moc:BB934_13325 or moc:BB934_13330 or moc:BB934_12475

12. (3R)-3-Hydroxybutanoyl-[acyl-carrier protein]:NADP+ oxidoreductase, EC 1.1.1.100, 2.3.1.85, 2.3.1.86
   (R)-3-Hydroxybutanoyl-[acyl-carrier protein] + NADP <=> Acetoacetyl-ACP + NADPH  (cytosol)
   Genes: npl:FGF80_06060 or rrd:RradSPS_2980 or boo:E2K80_03360 or moc:BB934_15165 or lpav:PLANPX_3742 or pkd:F8A10_05530 or obj:EIO64_06690 or rpj:N234_35190 or tti:THITH_04725 or pde:Pden_3541 or mico:GDR74_02280 or moc:BB934_22525 or btrm:SAMEA390648700810 or psub:Pelsub_P0924 or idi:CWC33_11635 or moc:BB934_13335 or masw:AM586_03655 or chel:AL346_23605 or moc:BB934_22675 or tta:Theth_1247

13. 3-oxo-dodecanoyl-[acyl-carrier protein] synthase, EC 2.3.1.179, 2.3.1.180, 2.3.1.41
   Decanoyl-ACP + Malonyl-acyl-carrierprotein- <=> CO2 + 3-oxododecanoyl-acp + ACP  (cytosol)
   Genes: moc:BB934_22685 or moc:BB934_13325 or moc:BB934_13330 or moc:BB934_12475

14. 3-Oxo-Dodecanoyl-[Acyl-Carrier Protein] Reductase, EC 1.1.1.100, 2.3.1.85, 2.3.1.86
   D-3-Hydroxydodecanoyl-[acp] + NADP <=> 3-oxododecanoyl-acp + NADPH  (cytosol)
   Genes: npl:FGF80_06060 or rrd:RradSPS_2980 or boo:E2K80_03360 or moc:BB934_15165 or lpav:PLANPX_3742 or pkd:F8A10_05530 or obj:EIO64_06690 or rpj:N234_35190 or tti:THITH_04725 or pde:Pden_3541 or mico:GDR74_02280 or moc:BB934_22525 or btrm:SAMEA390648700810 or psub:Pelsub_P0924 or idi:CWC33_11635 or moc:BB934_13335 or masw:AM586_03655 or chel:AL346_23605 or moc:BB934_22675 or tta:Theth_1247

15. 3-Oxoacyl-[Acyl-Carrier-Protein] Synthase Homolog, EC 2.3.1.-, 2.3.1.179, 2.3.1.41
   hexadecanoyl-acp + H+ + Malonyl-acyl-carrierprotein- <=> 3-Oxostearoyl-[acp] + CO2 + ACP  (cytosol)
   Genes: moc:BB934_22685 or moc:BB934_13325 or moc:BB934_13330 or moc:BB934_12475

16. FabD, EC 2.3.1.39, 2.3.1.85, 2.3.1.86
   H+ + Malonyl-CoA + ACP <=> CoA + Malonyl-acyl-carrierprotein-  (cytosol)
   Genes: moc:BB934_22670

17. acetyl-CoA:[acyl-carrier-protein] S-acetyltransferase, EC 2.3.1.179, 2.3.1.180, 2.3.1.38
   Acetyl-CoA + ACP <=> CoA + Acetyl-ACP  (cytosol)

18. ACCOACr, EC 6.4.1.2
   H2CO3 + ATP + Acetyl-CoA => ADP + Phosphate + H+ + Malonyl-CoA  (cytosol)
   Genes: moc:BB934_38730 or miv:C4E04_09040 or moc:BB934_01685 or moc:BB934_14845 or moc:BB934_11345

19. Fatty-Acid Synthase, EC 2.3.1.85, 2.3.1.86, 4.2.1.58
   (R)-3-Hydroxyoctanoyl-[acyl-carrier protein] <=> (2E)-Octenoyl-[acp] + H2O  (cytosol)
   Genes: moc:BB934_12470 or moc:BB934_13320 or moc:BB934_27200

20. Enoyl-[Acyl-Carrier-Protein] Reductase (Nadph) (N-C8:0), EC 1.3.1.10, 1.3.1.39, 2.3.1.85
   NADPH + H+ + (2E)-Octenoyl-[acp] <=> NADP + Octanoyl-ACP  (cytosol)
   Genes: moc:BB934_12480 or moc:BB934_05545 or miv:C4E04_01095 or mrm:A7982_02081

21. Trans Oct-2-Enoyl-[Acp] Reductase, EC 1.3.1.9, 2.3.1.86
   NAD + Octanoyl-ACP <=> NADH + H+ + (2E)-Octenoyl-[acp]  (cytosol)
   Genes: moc:BB934_12480 or moc:BB934_05545 or miv:C4E04_01095

22. Fatty-Acid Synthase, EC 2.3.1.85, 2.3.1.86, 4.2.1.58
   D-3-Hydroxyhexanoyl-[acp] <=> (2E)-Hexenoyl-[acp] + H2O  (cytosol)
   Genes: moc:BB934_12470 or moc:BB934_13320 or moc:BB934_27200

23. Enoyl-[Acyl-Carrier-Protein] Reductase (Nadph) (N-C6:0), EC 1.3.1.10, 1.3.1.39, 2.3.1.85
   NADPH + H+ + (2E)-Hexenoyl-[acp] <=> NADP + Hexanoyl-ACP  (cytosol)
   Genes: moc:BB934_12480 or moc:BB934_05545 or miv:C4E04_01095 or mrm:A7982_02081

24. Trans Hex-2-Enoyl-[Acp]-Reductase, EC 1.3.1.9, 2.3.1.86
   NAD + Hexanoyl-ACP <=> NADH + H+ + (2E)-Hexenoyl-[acp]  (cytosol)
   Genes: moc:BB934_12480 or moc:BB934_05545 or miv:C4E04_01095

25. Fatty-Acid Synthase, EC 2.3.1.85, 2.3.1.86, 4.2.1.58
   (R)-3-Hydroxydecanoyl-[acyl-carrier protein] <=> H2O + H+ + (2E)-Decenoyl-[acp]  (cytosol)
   Genes: moc:BB934_12470 or moc:BB934_13320 or moc:BB934_27200

26. decenoyl-[acyl-carrier-protein] delta2-trans-delta3-cis-isomerase, EC 5.3.3.14
   (2E)-Decenoyl-[acp] <=> cis-3-Decenoyl-[acyl-carrier protein]  (cytosol)
   Genes: moc:BB934_12470

27. 2enoyl-acp reductase (c10:0), EC 1.3.1.9, 2.3.1.86
   NAD + Decanoyl-ACP <=> NADH + 2 H+ + (2E)-Decenoyl-[acp]  (cytosol)
   Genes: moc:BB934_12480 or moc:BB934_05545 or miv:C4E04_01095

28. Enoyl-[Acyl-Carrier-Protein] Reductase (Nadph) (N-C10:0), EC 1.3.1.10, 2.3.1.85
   NADPH + 2 H+ + (2E)-Decenoyl-[acp] <=> NADP + Decanoyl-ACP  (cytosol)
   Genes: moc:BB934_12480 or moc:BB934_05545 or miv:C4E04_01095 or mrm:A7982_02081

29. Crotonoyl-[Acyl-Carrier-Protein] Hydratase, EC 4.2.1.58
   (R)-3-Hydroxybutanoyl-[acyl-carrier protein] <=> But-2-enoyl-[acyl-carrier protein] + H2O  (cytosol)
   Genes: moc:BB934_12470 or moc:BB934_13320 or moc:BB934_27200

30. 2enoyl-acp reductase (c4:0), EC 1.3.1.9, 2.3.1.86
   NAD + Butyryl-ACP <=> NADH + 2 H+ + But-2-enoyl-[acyl-carrier protein]  (cytosol)
   Genes: moc:BB934_12480 or moc:BB934_05545 or miv:C4E04_01095

31. Enoyl-[Acyl-Carrier-Protein] Reductase (Nadph) (N-C4:0), EC 1.3.1.10
   NADPH + 2 H+ + But-2-enoyl-[acyl-carrier protein] <=> NADP + Butyryl-ACP  (cytosol)
   Genes: moc:BB934_12480 or moc:BB934_05545 or miv:C4E04_01095 or mrm:A7982_02081

32. Fatty-Acid Synthase, EC 2.3.1.85, 2.3.1.86, 4.2.1.58
   D-3-Hydroxydodecanoyl-[acp] <=> (2E)-Dodecenoyl-[acp] + H2O  (cytosol)
   Genes: moc:BB934_12470 or moc:BB934_13320 or moc:BB934_27200

33. Trans Dodec-2-Enoyl-[Acp] Reductase, EC 1.3.1.9, 2.3.1.86
   NAD + Dodecanoyl-ACP <=> NADH + 2 H+ + (2E)-Dodecenoyl-[acp]  (cytosol)
   Genes: moc:BB934_12480 or moc:BB934_05545 or miv:C4E04_01095

34. Enoyl-[Acyl-Carrier-Protein] Reductase (Nadph) (N-C12:0), EC 1.3.1.10, 1.3.1.39, 2.3.1.85
   NADPH + 2 H+ + (2E)-Dodecenoyl-[acp] <=> NADP + Dodecanoyl-ACP  (cytosol)
   Genes: moc:BB934_12480 or moc:BB934_05545 or miv:C4E04_01095 or mrm:A7982_02081

35. Fatty-Acid Synthase, EC 2.3.1.85, 2.3.1.86, 4.2.1.59
   HMA <=> (2E)-Tetradecenoyl-[acp] + H2O  (cytosol)
   Genes: moc:BB934_12470 or moc:BB934_13320 or moc:BB934_27200

36. C-acyltransferase(decarboxylating, oxoacyl- and enoyl-reducing), EC 1.3.1.9, 2.3.1.86
   NAD + Myristoyl-ACP <=> NADH + 2 H+ + (2E)-Tetradecenoyl-[acp]  (cytosol)
   Genes: moc:BB934_12480 or moc:BB934_05545 or miv:C4E04_01095

37. C-acyltransferase(decarboxylating, oxoacyl- and enoyl-reducing and, EC 1.3.1.10, 2.3.1.85
   NADP + Myristoyl-ACP <=> NADPH + 2 H+ + (2E)-Tetradecenoyl-[acp]  (cytosol)
   Genes: moc:BB934_12480 or moc:BB934_05545 or miv:C4E04_01095 or mrm:A7982_02081

38. Fatty-Acid Synthase, EC 2.3.1.85, 2.3.1.86, 4.2.1.61
   2 H+ + R-3-hydroxypalmitoyl-acyl-carrierprotein- <=> (2E)-Hexadecenoyl-[acp] + H2O  (cytosol)
   Genes: moc:BB934_12470 or moc:BB934_13320 or moc:BB934_27200

39. Hexadecanoyl-[Acyl-Carrier Protein:Malonyl-Coa, EC 1.3.1.10, 2.3.1.85
   NADPH + H+ + (2E)-Hexadecenoyl-[acp] <=> NADP + hexadecanoyl-acp  (cytosol)
   Genes: moc:BB934_12480 or moc:BB934_05545 or miv:C4E04_01095 or mrm:A7982_02081

40. 2enoyl-acp reductase (c16:0), EC 1.3.1.9, 2.3.1.86
   NAD + hexadecanoyl-acp <=> NADH + H+ + (2E)-Hexadecenoyl-[acp]  (cytosol)
   Genes: moc:BB934_12480 or moc:BB934_05545 or miv:C4E04_01095

41. Acyl-Coenzyme A Ligase, EC 6.2.1.3
   Palmitate + ATP + CoA => PPi + AMP + H+ + Palmitoyl-CoA  (cytosol)
   Genes: moc:BB934_18530 or stsi:A4E84_36495 or pht:BLM14_14550 or moc:BB934_22950 or bgm:CAL15_20670

Genes: npl:FGF80_06060, rrd:RradSPS_2980, boo:E2K80_03360, moc:BB934_15165, lpav:PLANPX_3742, pkd:F8A10_05530, obj:EIO64_06690, rpj:N234_35190, tti:THITH_04725, pde:Pden_3541, mico:GDR74_02280, moc:BB934_22525, btrm:SAMEA390648700810, psub:Pelsub_P0924, idi:CWC33_11635, moc:BB934_13335, masw:AM586_03655, chel:AL346_23605, moc:BB934_22675, tta:Theth_1247, moc:BB934_22685, moc:BB934_13325, moc:BB934_13330, moc:BB934_12475, moc:BB934_38730, miv:C4E04_09040, moc:BB934_01685, moc:BB934_14845, moc:BB934_11345, moc:BB934_12470, moc:BB934_13320, moc:BB934_27200, moc:BB934_18530, stsi:A4E84_36495, pht:BLM14_14550, moc:BB934_22950, bgm:CAL15_20670, moc:BB934_12480, moc:BB934_05545, miv:C4E04_01095, mrm:A7982_02081, moc:BB934_22670